Protein biosynthesis > translation initiation > Pre-Initiation Complex (PIC) module > eIF3 mRNA-to-PIC binding complex > component eIF3a
Cenchrus purpureus, MapMan bin assignment (PLAZA 5.0)

Identifier: 17.4.1.3.1
Parent bin: Protein biosynthesis > translation initiation > Pre-Initiation Complex (PIC) module > eIF3 mRNA-to-PIC binding complex

Genes assigned to this bin (2):
- GWHGAORA033341
- GWHGAORA041610
